# Histidine metabolism - Sulfitobacter albidus
KEGG pathway sual00340
Organism: Sulfitobacter albidus (Prokaryotes > Bacteria > Alphaproteobacteria > Sulfitobacter)
The steps and any description are KEGG's general ones. This genome's genes are matched to them by orthology.
Class: Metabolism > Amino acid metabolism

[Histidine biosynthesis, PRPP => histidine (module M00026, partly present)]
Step 1: 5-Phospho-alpha-D-ribose 1-diphosphate <=> 1-(5-Phospho-D-ribosyl)-ATP. 1-(5-Phospho-D-ribosyl)-ATP + Diphosphate <=> ATP + 5-Phospho-alpha-D-ribose 1-diphosphate (R01071, EC 2.4.2.17). Catalysed by ATP phosphoribosyltransferase: KDD17_01945; ATP phosphoribosyltransferase regulatory subunit: KDD17_01940.
Step 2: 1-(5-Phospho-D-ribosyl)-ATP => Phosphoribosyl-AMP. 1-(5-Phospho-D-ribosyl)-ATP + H2O <=> Phosphoribosyl-AMP + Diphosphate (R04035, EC 3.6.1.31). Catalysed by phosphoribosyl-ATP pyrophosphohydrolase: KDD17_08885.
Step 3: Phosphoribosyl-AMP => 5-(5-Phospho-D-ribosylaminoformimino)-1-(5-phosphoribosyl)-imidazole-4-carboxamide. Phosphoribosyl-AMP + H2O <=> 5-(5-Phospho-D-ribosylaminoformimino)-1-(5-phosphoribosyl)-imidazole-4-carboxamide (R04037, EC 3.5.4.19). Catalysed by phosphoribosyl-AMP cyclohydrolase: hisI (KDD17_06360).
Step 4: 5-(5-Phospho-D-ribosylaminoformimino)-1-(5-phosphoribosyl)-imidazole-4-carboxamide <=> N-(5'-Phospho-D-1'-ribulosylformimino)-5-amino-1-(5''-phospho-D-ribosyl)-4-imidazolecarboxamide (R04640, EC 5.3.1.16). Catalysed by phosphoribosylformimino-5-aminoimidazole carboxamide ribotide isomerase: hisA (KDD17_08875).
Step 5: N-(5'-Phospho-D-1'-ribulosylformimino)-5-amino-1-(5''-phospho-D-ribosyl)-4-imidazolecarboxamide => D-erythro-1-(Imidazol-4-yl)glycerol 3-phosphate. N-(5'-Phospho-D-1'-ribulosylformimino)-5-amino-1-(5''-phospho-D-ribosyl)-4-imidazolecarboxamide + L-Glutamine <=> D-erythro-1-(Imidazol-4-yl)glycerol 3-phosphate + 1-(5'-Phosphoribosyl)-5-amino-4-imidazolecarboxamide + L-Glutamate (R04558, EC 4.3.2.10). Catalysed by imidazole glycerol-phosphate synthase subunit HisF: hisF (KDD17_08880); imidazole glycerol-phosphate synthase subunit HisH: hisH (KDD17_08865).
Step 6: D-erythro-1-(Imidazol-4-yl)glycerol 3-phosphate => 3-(Imidazol-4-yl)-2-oxopropyl phosphate. D-erythro-1-(Imidazol-4-yl)glycerol 3-phosphate <=> 3-(Imidazol-4-yl)-2-oxopropyl phosphate + H2O (R03457, EC 4.2.1.19). Catalysed by imidazoleglycerol-phosphate dehydratase: hisB (KDD17_08860).
Step 7: 3-(Imidazol-4-yl)-2-oxopropyl phosphate <=> L-Histidinol phosphate. L-Histidinol phosphate + 2-Oxoglutarate <=> 3-(Imidazol-4-yl)-2-oxopropyl phosphate + L-Glutamate (R03243, EC 2.6.1.9). Catalysed by histidinol-phosphate aminotransferase: KDD17_09645, KDD17_11330.
Step 8: L-Histidinol phosphate => L-Histidinol. Reaction R03013. No gene is listed for this step.
Step 9: L-Histidinol => L-Histidinal. L-Histidinol + NAD+ <=> L-Histidinal + NADH + H+ (R03012, EC 1.1.1.23). Catalysed by histidinol dehydrogenase: hisD (KDD17_00940).
Step 10: L-Histidinal => L-Histidine. L-Histidinal + H2O + NAD+ <=> L-Histidine + NADH + H+ (R01163, EC 1.1.1.23). Catalysed by histidinol dehydrogenase: hisD.

[Further reactions]
* Imidazole-4-acetaldehyde => Imidazole-4-acetate. Imidazole-4-acetaldehyde + NAD+ + H2O <=> Imidazole-4-acetate + NADH + H+ (R04065, EC 1.2.1.3). Catalysed by aldehyde dehydrogenase (NAD+): KDD17_00010, KDD17_02760, KDD17_04265.
